Methylglyoxal degradation in Fusarium venenatum

Class: Secondary metabolite metabolism. Proteins placed by automatic annotation (unreviewed entries).

Sub-pathway: (R)-lactate from methylglyoxal
Step 2 of 2: hydroxyacylglutathione hydrolase (EC 3.1.2.6). Genes: A0A2L2SQX7
  an S-(2-hydroxyacyl)glutathione + H2O = a 2-hydroxy carboxylate + glutathione + H(+) [RHEA:21864]

Not placed at a step:
Other members. Genes: A0A2L2STB8
